GDP-alpha-D-mannose biosynthesis in Cicer arietinum

Class: Nucleotide-sugar biosynthesis. Proteins placed by automatic annotation (unreviewed entries).

Sub-pathway: alpha-D-mannose 1-phosphate from D-fructose 6-phosphate
Step 1 of 2: mannose-6-phosphate isomerase (EC 5.3.1.8). Genes: LOC101497801 (A0A1S2XGP8)
  D-mannose 6-phosphate = D-fructose 6-phosphate [RHEA:12356]
Step 2 of 2: phosphomannomutase (EC 5.4.2.8). Genes: LOC101496067 (A0A1S3E206)
  alpha-D-mannose 1-phosphate = D-mannose 6-phosphate [RHEA:11140]

Not placed at a step:
Other members. Genes: LOC101504009 (A0A1S2XKX0)
